# Phytohormone action > gibberellin > biosynthesis

Organism: Arabidopsis thaliana
Source: MapMan bin assignment (PLAZA 5.0)

Phytohormone action > gibberellin > biosynthesis > ent-copalyl diphosphate synthase (1):
- GA1 (Terpenoid cyclases/Protein prenyltransferases superfamily protein)

Phytohormone action > gibberellin > biosynthesis > ent-kaurene synthase (1):
- GA2 (Terpenoid cyclases/Protein prenyltransferases superfamily protein)

Phytohormone action > gibberellin > biosynthesis > ent-kaurene oxidase (2):
CYP88A3 KAO2

Phytohormone action > gibberellin > biosynthesis > ent-kaurenoic acid oxidase (1):
- GA3 (GA requiring 3)

Phytohormone action > gibberellin > biosynthesis > gibberellin 20-oxidase (5):
- GA20OX2 (gibberellin 20 oxidase 2)
- GA20OX1 (2-oxoglutarate (2OG) and Fe(II)-dependent oxygenase superfamily protein)
- GA20OX4 (gibberellin 20-oxidase 4)
- GA20OX3 (gibberellin 20-oxidase 3)
- GA20OX5 (gibberellin 20-oxidase 5)

Phytohormone action > gibberellin > biosynthesis > gibberellin 3-oxidase (4):
GA3OX1 GA3OX2 GA3OX3 GA3OX4

Identifier: 11.6.1
Parent bin: Phytohormone action > gibberellin
Child terms with annotated genes: Phytohormone action > gibberellin > biosynthesis > ent-copalyl diphosphate synthase (1); Phytohormone action > gibberellin > biosynthesis > ent-kaurene synthase (1); Phytohormone action > gibberellin > biosynthesis > ent-kaurene oxidase (2); Phytohormone action > gibberellin > biosynthesis > ent-kaurenoic acid oxidase (1); Phytohormone action > gibberellin > biosynthesis > gibberellin 20-oxidase (5); Phytohormone action > gibberellin > biosynthesis > gibberellin 3-oxidase (4)
